PARD6A: predicted functional interactions
Reactome functional interaction network. Organism: Homo sapiens.

- PARD6A has a predicted functional interaction (classifier score) with LLGL1 (0.91), LLGL2 (0.91), MARK2 (0.92), PALS1 (0.91), PARD6B (0.90).